Organism: Mus musculus
Source: Rat Genome Database disease ontology annotations
Evidence codes: ISO sequence orthology

Genes annotated directly (2):
- Sdha (succinate dehydrogenase complex, subunit A, flavoprotein (Fp)): ISO from OMIM; ISO from ClinVar PMID:10721988
- Zmynd11 (zinc finger, MYND domain containing 11): ISO from ClinVar

Disease: pheochromocytoma/paraganglioma syndrome 5
A paraganglioma characterized by the development of neuroendocrine tumors, usually in adulthood that has material_basis_in heterozygous mutation in the SDHA gene on chromosome 5p15.
Identifier: DOID:0061220
Synonyms: Paragangliomas 5; PGL5; PPGL5
Parent terms: is a Hereditary Paraganglioma-Pheochromocytoma Syndromes
